Aliivibrio_sp__A23_bc67__testmultiplegenomes_RAST_fbamodel_SEED_model (TheMEMOLab/SalmonMicrobialGenomeAtlas_SMGA): Terpenoid backbone biosynthesis
Organism: Aliivibrio sp.
12 reactions and 10 genes.
The model file names no subsystems; reactions are grouped by the subsystem or pathway that their identifiers have in BiGG, VMH, KEGG or MetaCyc, so a group may be only a fragment of its pathway.

1. 1-Deoxy-D-xylulose-5-phosphate isomeroreductase (rxn03958_c0), EC 1.1.1.267
   NADP + 2-C-methyl-D-erythritol4-phosphate <=> NADPH + H+ + 1-deoxy-D-xylulose5-phosphate  (cytosol_0)
   Genes: Aliivibrio_sp._A23_bc67__testmultiplegenomes.RAST.CDS.835

2. Mevalonate NADP plus oxidoreductase CoA acylating (rxn01501_c0), EC 1.1.1.34
   2 NADPH + 2 H+ + HMG-CoA => 2 NADP + CoA + Mevalonic acid  (cytosol_0)
   Genes: Aliivibrio_sp._A23_bc67__testmultiplegenomes.RAST.CDS.4070

3. 1-hydroxy-2-methyl-2-(E)-butenyl 4-diphosphate reductase (dmpp) (rxn08352_c0), EC 1.17.1.2
   NADH + H+ + 1-Hydroxy-2-methyl-2-butenyl 4-diphosphate => H2O + NAD + DMAPP  (cytosol_0)
   Genes: Aliivibrio_sp._A23_bc67__testmultiplegenomes.RAST.CDS.2561

4. Isopentenyl-diphosphate delta3-delta2-isomerase (rxn00830_c0), EC 5.3.3.2
   Isopentenyldiphosphate <=> DMAPP  (cytosol_0)
   Genes: Aliivibrio_sp._A23_bc67__testmultiplegenomes.RAST.CDS.2642 or Aliivibrio_sp._A23_bc67__testmultiplegenomes.RAST.CDS.3011

5. Dimethylallyl-diphosphate:isopentenyl-diphosphate (rxn01213_c0), EC 2.5.1.1
   Isopentenyldiphosphate + DMAPP => PPi + H+ + Geranyldiphosphate  (cytosol_0)
   Genes: Aliivibrio_sp._A23_bc67__testmultiplegenomes.RAST.CDS.2309

6. Geranyl-diphosphate:isopentenyl-diphosphate geranyltrans-transferase (rxn01466_c0), EC 2.5.1.10
   Isopentenyldiphosphate + Geranyldiphosphate => PPi + H+ + Farnesyldiphosphate  (cytosol_0)
   Genes: Aliivibrio_sp._A23_bc67__testmultiplegenomes.RAST.CDS.2309

7. 2E 6E farnesyl diphosphate isopentenyl diphosphate farnesyltranstransferase adding 5 isopentenyl units (rxn09037_c0), EC 2.5.1.90
   5 Isopentenyldiphosphate + Farnesyldiphosphate => 5 PPi + 5 H+ + Farnesylfarnesylgeraniol  (cytosol_0)
   Genes: Aliivibrio_sp._A23_bc67__testmultiplegenomes.RAST.CDS.2777

8. CTP: 2-C-Methyl-D-erythritol 4-phosphate cytidylyltransferase (rxn03907_c0), EC 2.7.7.60
   CTP + 2-C-methyl-D-erythritol4-phosphate => PPi + 4--cytidine5-diphospho-2-C-methyl-D-erythritol  (cytosol_0)
   Genes: Aliivibrio_sp._A23_bc67__testmultiplegenomes.RAST.CDS.724

9. ATP 4 Cytidine 5 diphospho 2 C methyl D erythritol 2 phosphotransferase (rxn03908_c0), EC 2.7.1.148
   ATP + 4--cytidine5-diphospho-2-C-methyl-D-erythritol => ADP + H+ + 2-phospho-4--cytidine5-diphospho-2-C-methyl-D-erythritol  (cytosol_0)
   Genes: Aliivibrio_sp._A23_bc67__testmultiplegenomes.RAST.CDS.2255

10. 2 Phospho 4 cytidine 5 diphospho 2 C methyl D erythritol CMP lyase cyclizing (rxn03910_c0), EC 4.6.1.12
   2-phospho-4--cytidine5-diphospho-2-C-methyl-D-erythritol <=> CMP + 2-C-methyl-D-erythritol2-4-cyclodiphosphate  (cytosol_0)
   Genes: Aliivibrio_sp._A23_bc67__testmultiplegenomes.RAST.CDS.725

11. isopentenyl-diphosphate:NAD(P)+ oxidoreductase (rxn04113_c0), EC 1.17.1.2
   NADPH + H+ + 1-Hydroxy-2-methyl-2-butenyl 4-diphosphate => H2O + NADP + Isopentenyldiphosphate  (cytosol_0)
   Genes: Aliivibrio_sp._A23_bc67__testmultiplegenomes.RAST.CDS.2561

12. 2E 6E farnesyl diphosphate isopentenyl diphosphate cistransferase adding 8 isopentenyl units (rxn04308_c0), EC 2.5.1.31
   7 Isopentenyldiphosphate + trans,trans,cis-Geranylgeranyl diphosphate => 7 H+ + 7 PPi + Bactoprenyl diphosphate  (cytosol_0)
   Genes: unknown gene

Genes: Aliivibrio_sp._A23_bc67__testmultiplegenomes.RAST.CDS.835, Aliivibrio_sp._A23_bc67__testmultiplegenomes.RAST.CDS.2642, Aliivibrio_sp._A23_bc67__testmultiplegenomes.RAST.CDS.3011, Aliivibrio_sp._A23_bc67__testmultiplegenomes.RAST.CDS.4070, Aliivibrio_sp._A23_bc67__testmultiplegenomes.RAST.CDS.725, Aliivibrio_sp._A23_bc67__testmultiplegenomes.RAST.CDS.2255, Aliivibrio_sp._A23_bc67__testmultiplegenomes.RAST.CDS.2561, Aliivibrio_sp._A23_bc67__testmultiplegenomes.RAST.CDS.724, Aliivibrio_sp._A23_bc67__testmultiplegenomes.RAST.CDS.2309, Aliivibrio_sp._A23_bc67__testmultiplegenomes.RAST.CDS.2777